Organism: Micromonas commoda
Source: MapMan bin assignment (PLAZA 5.0)

Chaperone component (1):
MCO13G283

PEX3-recruiting component PEX16 (1):
MCO09G718

MapMan bin: Protein translocation > peroxisome > PEX19 insertion system
Identifier: 23.4.2
Parent bin: Protein translocation > peroxisome
Child terms with annotated genes: Protein translocation > peroxisome > PEX19 insertion system > chaperone component PEX19 (1); Protein translocation > peroxisome > PEX19 insertion system > PEX3-recruiting component PEX16 (1)
